# Histidine metabolism - Drosophila navojoa
KEGG pathway dnv00340
Organism: Drosophila navojoa (Eukaryotes > Animals > Insects > Diptera)
Derived from the reference map by orthology, which does not show that the pathway is active here.
Class: Metabolism > Amino acid metabolism

Reactions
  Imidazole-4-acetaldehyde => Imidazole-4-acetate. Imidazole-4-acetaldehyde + NAD+ + H2O <=> Imidazole-4-acetate + NADH + H+ (R04065, EC 1.2.1.3). Catalysed by aldehyde dehydrogenase (NAD+): 108654435, Aldh (115563537), 115563097; aldehyde dehydrogenase family 7 member A1: Aldh7A1 (108651977).
  Carnosine => L-Histidine. Carnosine + H2O <=> beta-Alanine + L-Histidine (R01166, EC 3.4.13.18). Catalysed by cytosolic nonspecific dipeptidase: 108658188, 108649470, Cndp2 (108653630), 115562763.
  L-Histidine => Histamine. L-Histidine <=> Histamine + CO2 (R01167, EC 4.1.1.22). Catalysed by histidine decarboxylase: Hdc (108653725).
  N-Methylhistamine => Methylimidazole acetaldehyde. N-Methylhistamine + H2O + Oxygen <=> Methylimidazole acetaldehyde + Ammonia + Hydrogen peroxide (R04674, EC 1.4.3.4). Catalysed by monoamine oxidase: shps (108658645).
  Carnosine => beta-Alanyl-N(pi)-methyl-L-histidine. S-Adenosyl-L-methionine + Carnosine <=> S-Adenosyl-L-homocysteine + beta-Alanyl-N(pi)-methyl-L-histidine (R02144, EC 2.1.1.22). Catalysed by carnosine N-methyltransferase: 108657147.
